MapMan bin: External stimuli response > pathogen > effector-triggered immunity (ETI) network > EDS1-PAD4/SAG101 signalling heterodimers > component EDS1
Species: Quercus lobata
Database: MapMan bin assignment (PLAZA 5.0)
Identifier: 26.9.2.4.1
Parent bin: External stimuli response > pathogen > effector-triggered immunity (ETI) network > EDS1-PAD4/SAG101 signalling heterodimers

Genes assigned to this bin (5):
LOC115963416, PAD4, LOC115963413, QL10p013814, LOC115963414
